Siroheme biosynthesis in Parapontixanthobacter aurantiacus

Class: Porphyrin-containing compound metabolism. Proteins placed by automatic annotation (unreviewed entries).

Other members. Genes: GRI38_01680 (A0A844ZA12), cobA (GRI38_01560, A0A844ZBS5)
